# RABA5E
Organism: Arabidopsis thaliana
Protein name: Ras-related protein RABA5e

Ligands in cell-cell communication lists:
- LIP1 (Triacylglycerol lipase 1): listed by PlantPhoneDB; from STRING